Amino acids and related molecules in Aminobacterium colombiense DSM 12261
Subsystem of EMBL GEMs Aminobacterium colombiense DSM 12261, a genome-scale metabolic model of Aminobacterium colombiense DSM 12261. It holds 12 reactions and 7 genes.
The model file names no subsystems; reactions are grouped by the subsystem or pathway that their identifiers have in BiGG, VMH, KEGG or MetaCyc, so a group may be only a fragment of its pathway.

1. Acetylornithine deacetylase, EC 3.5.1.14, 3.5.1.16
   N2-Acetyl-L-ornithine + H2O → Acetate + L Ornithine  (cytosol)
   Genes: AMICO_RS00950

2. Ornithine carbamoyltransferase, EC 2.1.3.3
   Carbamoyl phosphate + L Ornithine ⇌ L-Citrulline + H+ + Phosphate  (cytosol)

3. Ornithine transacetylase, EC 2.3.1.35
   N2-Acetyl-L-ornithine + L-Glutamate ⇌ N-Acetyl-L-glutamate + L Ornithine  (cytosol)

4. Arginase, EC 3.5.3.1
   L-Arginine + H2O → Urea + L Ornithine  (cytosol)

5. D alanyl aminopeptidase, EC 3.4.13.22
   D-Alanyl-D-alanine + H2O → 2 D-Alanine  (extracellular space)
   Genes: WP_013049029.1

6. Imidazole glycerol 3 phosphate synthase, EC 2.4.2.-, 4.1.3.-, 4.3.2.
   L-Glutamine + 5-[(5-phospho-1-deoxyribulos-1-ylamino)methylideneamino]-1-(5-phosphoribosyl)imidazole-4-carboxamide → 5-Amino-1-(5-Phospho-D-ribosyl)imidazole-4-carboxamide + D-erythro-1-(Imidazol-4-yl)glycerol 3-phosphate + L-Glutamate + 2 H+  (cytosol)
   Genes: hisF

7. Imidazolonepropionase, EC 3.5.2, 3.5.2.7
   H2O + 4-Imidazolone-5-propanoate → N-Formimidoyl-L-glutamate  (cytosol)
   Genes: hutI

8. Phosphoribosyl AMP cyclohydrolase, EC 3.5.4.19
   H+ + H2O + 1-(5-Phosphoribosyl)-AMP → 1-(5-Phosphoribosyl)-5-[(5-phosphoribosylamino)methylideneamino]imidazole-4-carboxamide  (cytosol)
   Genes: hisIE

9. L methionine R oxide reductase  trdrd
   Reduced thioredoxin + L methionine R oxide → H2O + L-Methionine + Oxidized thioredoxin  (cytosol)
   Genes: WP_013047878.1

10. L methionine R oxide  H2O2
   Hydrogen peroxide + L-Methionine → H2O + L methionine R oxide  (cytosol)
   Genes: WP_013047878.1

11. L methionine S oxide reductase  H2O2
   Hydrogen peroxide + L-Methionine → H2O + L Methionine S oxide  (cytosol)
   Genes: msrA

12. L methionine S oxide reductase  trdrd, EC 1.8.4.13, 1.8.4.14
   Reduced thioredoxin + L Methionine S oxide → H2O + L-Methionine + Oxidized thioredoxin  (cytosol)
   Genes: msrA